Organism: Thiobacillus denitrificans. Proteins placed by automatic annotation (unreviewed entries).

Sub-pathway: glycine from L-serine
Step 1 of 1: glycine hydroxymethyltransferase (EC 2.1.2.1). Genes: glyA (ABW22_00425, A0A106BW01)
  (6R)-5,10-methylene-5,6,7,8-tetrahydrofolate + glycine + H2O = (6S)-5,6,7,8-tetrahydrofolate + L-serine [RHEA:15481]

Pathway: glycine biosynthesis (amino-acid biosynthesis) in Thiobacillus denitrificans.
